Organism: Solanum lycopersicum
Source: MapMan bin assignment (PLAZA 5.0)

Regulatory factor (1):
- LOC101266990 (protein GAMETE EXPRESSED 1)

Regulatory factor (1):
- Solyc03g045080.3

Regulatory factor (1):
LOC101266515

E3 ubiquitin protein ligase (5):
LOC101251028, LOC101263219, Solyc01g006810.4, Solyc06g073890.3, Solyc10g081710.2

MapMan bin: Cell cycle organisation > germline development > embryogenesis
Identifier: 13.7.4
Parent bin: Cell cycle organisation > germline development
Child terms with annotated genes: Cell cycle organisation > germline development > embryogenesis > regulatory factor (GEX1) (1); Cell cycle organisation > germline development > embryogenesis > regulatory factor (GEX3) (1); Cell cycle organisation > germline development > embryogenesis > regulatory factor (GCD1) (1); Cell cycle organisation > germline development > embryogenesis > E3 ubiquitin protein ligase (RHF) (5)
